Hypericibacter-adhaerens (paromita98/RECONSTRUCTION-OF-GENOME-SCALE-METABOLIC-MODEL): flavin biosynthesis II (archaea)
Organism: Hypericibacter adhaerens
7 reactions and 3 genes.

1. ATP:FMN adenylyltransferase (rxn00122_c0), EC 2.7.7.2
   ATP + FMN <=> PPi + FAD  (cytosol)
   Genes: NZ_CP042582_1_783837_784649
   KEGG R00161; MetaNetX MNXR95501

2. 2,5-Diamino-6-hydroxy-4-(5-phosphoribosylamino)-pyrimidine 2-aminohydrolase (rxn02475_c0), EC 3.5.4.26
   H2O + H+ + 2,5-Diamino-6-(5'-phosphoribosylamino)-4-pyrimidineone => NH3 + 5-Amino-6--5-phosphoribosylaminouracil  (cytosol)
   Genes: NZ_CP042582_1_3031632_3030559
   KEGG R03459; MetaNetX MNXR97435

3. D-ribulose 5-phosphate formate-lyase (L-3,4-dihydroxybutan-2-one 4-phosphate-forming) (rxn05040_c0), EC 4.1.99.12
   D-Ribulose5-phosphate => H+ + Formate + 3-4-dihydroxy-2-butanone4-phosphate  (cytosol)
   Genes: NZ_CP042582_1_3029852_3028767
   KEGG R07281; MetaNetX MNXR97178

4. 5-amino-6-(D-ribitylamino)uracil butanedionetransferase (rxn03080_c0), EC 2.5.1.78
   4--1-D-Ribitylamino-5-aminouracil + 3-4-dihydroxy-2-butanone4-phosphate <=> 2 H2O + Phosphate + H+ + 6-7-Dimethyl-8--1-D-ribityllumazine  (cytosol)
   KEGG R04457; MetaNetX MNXR97501

5. 6,7-Dimethyl-8-(1-D-ribityl)lumazine:6,7-dimethyl-8-(1-D-ribityl)lumazine 2,3-butanediyltransferase (rxn00048_c0), EC 2.5.1.9
   H+ + 2 6-7-Dimethyl-8--1-D-ribityllumazine => Riboflavin + 4--1-D-Ribitylamino-5-aminouracil  (cytosol)
   KEGG R00066; MetaNetX MNXR103430

6. 2,5-diamino-6-ribitylamino-4(3H)-pyrimidinone 5'-phosphate deaminase (rxn10506_c0), EC 3.5.4.26
   H2O + H+ + 2,5-diamino-6-ribitylamino-4(3H)-pyrimidinone 5'-phosphate => NH3 + 5-Amino-6--5-phosphoribitylaminouracil  (cytosol)
   Genes: NZ_CP042582_1_3031632_3030559
   KEGG R09377; MetaNetX MNXR112805

7. pyrimidine phosphatase (rxn05039_c0), EC 3.1.3.104
   H2O + 5-Amino-6--5-phosphoribitylaminouracil => Phosphate + 4--1-D-Ribitylamino-5-aminouracil  (cytosol)
   KEGG R07280; MetaNetX MNXR96145